EMBL GEMs Fibrella aestuarina BUZ 2: Pyruvate metabolism
Organism: Fibrella aestuarina BUZ 2
5 reactions and 6 genes.
The model file names no subsystems; reactions are grouped by the subsystem or pathway that their identifiers have in BiGG, VMH, KEGG or MetaCyc, so a group may be only a fragment of its pathway.

- Acetate + ATP + CoA => Acetyl-CoA + AMP + Diphosphate in the cytosol. Acetyl-CoA synthetase (EC 6.2.1.1), encoded by WP_015331595.1 or WP_015331905.1.
- Ethanol + NAD+ <=> Acetaldehyde + H+ + NADH in the cytosol. Alcohol dehydrogenase (ethanol) (EC 1.1.1.71), encoded by WP_015334129.1.
- FAD + L-Malate => FADH2 + Oxaloacetate in the cytosol. (S)-Malate:(acceptor) oxidoreductase (EC 1.1.5.4), encoded by WP_015332019.1.
- Reduced glutathione + D-Lactaldehyde + NAD+ <=> H+ + (R)-S-Lactoylglutathione + NADH in the cytosol. D-Lactaldehyde NAD+ oxidoreductase (glutathione-formylating), encoded by WP_015330799.1 or WP_015334129.1.
- D-Lactate + NAD+ <=> H+ + NADH + Pyruvate in the cytosol. D-lactate dehydrogenase (EC 1.1.1.28), encoded by WP_015331998.1.